Haecon_GEMv0.0 (haecon-GEM): Pyruvate metabolism
Organism: Haemonchus contortus
28 reactions and 23 genes.

- acetaldehyde + H2O + NAD+ → acetate + 2 H+ + NADH in the cytosol. Acetaldehyde:NAD+ oxidoreductase (EC 1.2.1.4, 1.2.1.5), encoded by V3C99_013685 or V3C99_016653. PMID 11790142, 2060039, 2549038, 4387261, 8155713, 8328987.
- malate + NAD+ → CO2 + NADH + pyruvate in the mitochondria. (S)-malate:NAD+ oxidoreductase (decarboxylating) (EC 1.1.1.38, 1.1.1.39), encoded by V3C99_010854. PMID 15989682, 16171388, 4407365, 4778267, 7757881, 8106447.
- ATP + HCO3- + pyruvate → ADP + H+ + OAA + Pi in the mitochondria. Pyruvate:carbon-dioxide ligase (ADP-forming) (EC 6.4.1.1), encoded by V3C99_015200. PMID 12437512, 7918683.
- H+ + NADH + pyruvate ⇌ L-lactate + NAD+ in the mitochondria. (S)-Lactate:NAD+ oxidoreductase (EC 1.1.1.27), encoded by V3C99_013570. PMID 12042361, 17045662, 7449128, 9927705, 18253497.
- malate + NADP+ → CO2 + NADPH + pyruvate in the cytosol. (S)-Malate:NADP+ oxidoreductase(oxaloacetate-decarboxylating) (EC 1.1.1.38, 1.1.1.40), encoded by V3C99_010565. PMID 15989682, 16171388, 1935931, 4407365, 4778267, 7757881, 8106447.
- D-lactate + NAD+ ⇌ H+ + NADH + pyruvate in the cytosol. (R)-Lactate:NAD+ oxidoreductase (EC 1.1.2.4), encoded by V3C99_014480.
- malate + NADP+ → CO2 + NADPH + pyruvate in the mitochondria. (S)-Malate:NADP+ oxidoreductase(oxaloacetate-decarboxylating) (EC 1.1.1.38, 1.1.1.40), encoded by V3C99_010854. PMID 15989682, 16171388, 1935931, 4407365, 4778267, 7757881, 8106447.
- GTP + OAA → CO2 + GDP + PEP in the cytosol. GTP:oxaloacetate carboxy-lyase (adding GTP (EC 4.1.1.32), encoded by V3C99_005913. PMID 11851336, 14505680, 728402, 8325643, 8645161.
- CDP + H+ + PEP → CTP + pyruvate in the cytosol. CTP:pyruvate 2-O-phosphotransferase (EC 2.7.1.40), encoded by V3C99_004969. PMID 1009117, 7154942.
- H2O + lactaldehyde + NAD+ → 2 H+ + L-lactate + NADH in the mitochondria. MAR08506 (EC 1.2.1.3), encoded by V3C99_001141 or V3C99_001712 or V3C99_013685 or V3C99_016653.
- (R)-S-lactoylglutathione + H2O → D-lactate + GSH + H+ in the mitochondria. (R)-S-Lactoylglutathione hydrolase (EC 3.1.2.6), encoded by V3C99_011667.
- DHAP → methylglyoxal + Pi in the cytosol. glycerone-phosphate phosphate-lyase (methylglyoxal-forming), encoded by V3C99_008624.
- GSH + methylglyoxal → (R)-S-lactoylglutathione in the cytosol. (R)-S-Lactoylglutathione methylglyoxal-lyase (isomerizing) (EC 4.4.1.5), encoded by V3C99_001757 or V3C99_013687.
- (R)-S-lactoylglutathione + H2O → D-lactate + GSH + H+ in the cytosol. (R)-S-Lactoylglutathione hydrolase (EC 3.1.2.6), encoded by V3C99_011667.
- D-lactate [cytosol] + 2 ferricytochrome C [mitochondria] → 2 ferrocytochrome C [mitochondria] + 2 H+ [cytosol] + pyruvate [cytosol]. (R)-Lactate:ferricytochrome-c 2-oxidoreductase (EC 1.1.2.4), encoded by V3C99_014480.
- (R)-S-lactoylglutathione + H+ + NADH ⇌ D-lactaldehyde + GSH + NAD+ in the cytosol. (R)-Lactaldehyde:NAD+ oxidoreductase (glutathione-formylating) (EC 1.1.1.1), encoded by V3C99_015227 or V3C99_016776.
- D-lactaldehyde + H2O + NAD+ → D-lactate + 2 H+ + NADH in the cytosol. (R)-Lactaldehyde:NAD+ 2-oxidoreductase (EC 1.2.1.3), encoded by V3C99_001141 or V3C99_001712 or V3C99_013685 or V3C99_016653.
- D-lactaldehyde + H+ + NADPH → NADP+ + propane-1,2-diol in the cytosol. MAR08509 (EC 1.1.1.21, 1.1.1.2), encoded by V3C99_003685 or V3C99_015533.
- NAD+ + propane-1,2-diol → D-lactaldehyde + H+ + NADH in the cytosol. MAR08507, encoded by V3C99_015227 or V3C99_016776.
- NAD+ + propane-1,2-diol → H+ + lactaldehyde + NADH in the cytosol. MAR08508, encoded by V3C99_015227 or V3C99_016776.
- H+ + lactaldehyde + NADPH → NADP+ + propane-1,2-diol in the cytosol. Propane-1,2-diol:NADP+ 1-oxidoreductase (EC 1.1.1.21), encoded by V3C99_003685 or V3C99_015533.
- H2O + lactaldehyde + NAD+ → 2 H+ + L-lactate + NADH in the cytosol. MAR08503 (EC 1.2.1.4, 1.2.1.5), encoded by V3C99_001141 or V3C99_001712 or V3C99_013685 or V3C99_016653.
- 2 ferricytochrome C [mitochondria] + L-lactate [cytosol] → 2 ferrocytochrome C [mitochondria] + 2 H+ [cytosol] + pyruvate [cytosol]. (S)-Lactate:ferricytochrome-c 2-oxidoreductase (EC 1.1.2.4), encoded by V3C99_014480.
- H+ + methylglyoxal + NADH → lactaldehyde + NAD+ in the cytosol. Lactaldehyde:NAD+ 1-oxidoreductase (EC 1.1.1.21), encoded by V3C99_003685 or V3C99_015533.
- H+ + methylglyoxal + NADPH → hydroxyacetone + NADP+ in the cytosol. MAR08497 (EC 1.1.1.21, 1.1.1.2), encoded by V3C99_003685 or V3C99_015533.
- H+ + hydroxyacetone + NADPH → NADP+ + propane-1,2-diol in the cytosol. MAR08500 (EC 1.1.1.21, 1.1.1.2), encoded by V3C99_003685 or V3C99_015533.
- D-glyceraldehyde 3-phosphate → methylglyoxal + Pi in the cytosol. glycerone-phosphate phosphate-lyase (methylglyoxal-forming) (EC 4.2.3.3), no gene assigned.
- H2O + NAD+ + D-lactaldehyde → D-lactate + 2 H+ + NADH in the mitochondria. Lactaldehyde Dehydrogenase, Mitochondrial (EC 1.2.1.3), encoded by V3C99_010943 or V3C99_011247 or V3C99_012772 or V3C99_013685 or V3C99_017838. PMID 15987839, 2296157, 6487654.